Corynebacterium diphtheriae bv. gravis 3745/21
==============================================

Carbohydrate-active enzymes of this genome, by CAZy family (locus or protein name [GenBank protein]).
Taxonomy ID: 1720349
Lineage: cellular organisms; Bacteria; Bacillati; Actinomycetota; Actinomycetes; Mycobacteriales; Corynebacteriaceae; Corynebacterium; Corynebacterium diphtheriae
Glycoside Hydrolases (GH) in 19 proteins; GlycosylTransferases (GT) in 23 proteins; Carbohydrate Esterases (CE) in 5 proteins; Carbohydrate-Binding Modules (CBM) in 3 proteins

GH3
  NY048_04570 [UWE86725.1]
GH13
  NY048_10150 [UWE85727.1]
  NY048_03410 (fragment) [UWE86541.1]
  NY048_01175 [UWE86173.1]
  NY048_03405 (fragment) [UWE86540.1]
  NY048_01180 [UWE86174.1]
GH13+CBM48+GH13
  NY048_02060 [UWE86320.1]
GH25
  NY048_03900 [UWE86620.1]
GH32
  NY048_10540 [UWE85792.1]
GH33
  NY048_01125 [UWE86165.1]
  NY048_02170 [UWE86338.1]
GH76
  NY048_04965 [UWE86981.1]
GH183
  NY048_05320 [UWE86984.1]
GHnc
  NY048_04925 [UWE86784.1]
  NY048_10905 [UWE85858.1]
  NY048_11475 [UWE85957.1]
  NY048_11565 [UWE85974.1]
GT2
  NY048_00425 [UWE86044.1]
  NY048_04445 [UWE86704.1]
  NY048_02760 [UWE86432.1]
  NY048_09330 [UWE85601.1]
GT4
  NY048_10530 (GlgA) [UWE85790.1]
  NY048_04540 [UWE86721.1]
  NY048_08560 [UWE87002.1]
  NY048_01920 (MshA) [UWE86952.1]
GT20
  NY048_05590 [UWE86896.1]
GT28
  NY048_07475 (MurG) [UWE85298.1]
GT35
  NY048_07700 [UWE85337.1]
GT39
  NY048_11140 [UWE85895.1]
GT51
  NY048_03960 [UWE86629.1]
  NY048_02335 [UWE86366.1]
GT53
  NY048_02805 [UWE86440.1]
GT81
  NY048_10560 [UWE85796.1]
GT85
  NY048_02800 [UWE86961.1]
GT87
  NY048_05235 [UWE86836.1]
  NY048_04130 [UWE86975.1]
GT89
  NY048_04460 [UWE86707.1]
GT119
  NY048_07470 (FtsW) [UWE85297.1]
  NY048_03270 [UWE86521.1]
GTnc
  NY048_02455 [UWE86387.1]
CE1
  NY048_04470 [UWE86709.1]
  NY048_04465 [UWE86708.1]
CE9
  NY048_01240 [UWE86186.1]
CE14
  NY048_10850 (McA) [UWE85848.1]
  NY048_10630 (MshB) [UWE85806.1]
CBM48+GH13
  NY048_10975 (PulA) [UWE85868.1]
  NY048_07605 (GlgX) [UWE85319.1]